RNA biosynthesis > DNA-dependent RNA polymerase complexes > RNA polymerase I complex > subunit NRPA2
Lotus japonicus, MapMan bin assignment (MapMan store resource 543)

Identifier: 15.1.1.2
Parent bin: RNA biosynthesis > DNA-dependent RNA polymerase complexes > RNA polymerase I complex

Genes assigned to this bin (1):
- lotjagi3g1v0315900
